cue
Organism: Drosophila melanogaster
Protein name: Protein cueball

Ligands in cell-cell communication lists:
1. BthD (Selenoprotein BthD): listed by FlyPhoneDB2; other; low rank; prediction
2. TotC (Protein Turandot C): listed by FlyPhoneDB2; other; low rank; prediction